# ticlopidine pharmacodynamics pathway

Organism: Chinchilla lanigera
Source: Rat Genome Database Pathway Ontology annotations
Evidence codes: ISO sequence orthology

The pathway of ticlopidine-interaction and of the biochemical or physiological responses to drug. The drug can irreversibly block the adenosine diphosphate (ADP) receptor. Genetic variations can cause differences in the response of the organism to the drug.

Genes annotated directly (1):
- P2ry12 (purinergic receptor P2Y12): ISO from SMPDB

Identifier: PW:0001733
Parent terms: is a ticlopidine drug pathway
